Pathway: Carotenoid biosynthesis - Kitasatospora sp. MMS16-BH015
KEGG pathway kit00906
Organism: Kitasatospora sp. MMS16-BH015 (Prokaryotes > Bacteria > Actinomycetota > Kitasatospora)
Projected from a reference pathway through KEGG orthologs, so not all of it need apply to this organism.
Only part of this genome's gene assignments is listed here.
Class: Metabolism > Metabolism of terpenoids and polyketides

Reactions
  Geranylgeranyl diphosphate => Prephytoene diphosphate. 2 Geranylgeranyl diphosphate <=> Diphosphate + Prephytoene diphosphate (R02065, EC 2.5.1.32). Catalysed by 15-cis-phytoene synthase: CFP65_6581.
  Prephytoene diphosphate => 15-cis-Phytoene. Prephytoene diphosphate <=> Diphosphate + 15-cis-Phytoene (R04218, EC 2.5.1.32). Catalysed by 15-cis-phytoene synthase: CFP65_6581.
  Prephytoene diphosphate => 15-cis-Phytoene. Prephytoene diphosphate <=> all-trans-Phytoene + Diphosphate (R07270, EC 2.5.1.32). Catalysed by 15-cis-phytoene synthase: CFP65_6581.
  Zeaxanthin => Zeaxanthin diglucoside. Zeaxanthin + 2 UDP-glucose <=> Zeaxanthin diglucoside + 2 UDP (R07574, EC 2.4.1.276). Catalysed by zeaxanthin glucosyltransferase: CFP65_0978.
